L-homocysteine biosynthesis in Dyadobacter luteus

Class: Amino-acid biosynthesis. Proteins placed by automatic annotation (unreviewed entries).

Sub-pathway: L-homocysteine from S-adenosyl-L-homocysteine
Step 1 of 1: adenosylhomocysteinase (EC 3.13.2.1). Genes: ahcY (DSL64_09295, A0A3D8YE08)
  S-adenosyl-L-homocysteine + H2O = L-homocysteine + adenosine [RHEA:21708]
